Cell cycle organisation > mitosis and meiosis > metaphase to anaphase transition > Anaphase-Promoting Complex/Cyclosome (APC/C)-dependent ubiquitination > APC/C E3 ubiquitin protein ligase complex
Aegilops tauschii, MapMan bin assignment (PLAZA 5.0)

Identifier: 13.3.3.1.1
Parent bin: Cell cycle organisation > mitosis and meiosis > metaphase to anaphase transition > Anaphase-Promoting Complex/Cyclosome (APC/C)-dependent ubiquitination
Child terms with annotated genes: Cell cycle organisation > mitosis and meiosis > metaphase to anaphase transition > Anaphase-Promoting Complex/Cyclosome (APC/C)-dependent ubiquitination > APC/C E3 ubiquitin protein ligase complex > platform subcomplex (3); Cell cycle organisation > mitosis and meiosis > metaphase to anaphase transition > Anaphase-Promoting Complex/Cyclosome (APC/C)-dependent ubiquitination > APC/C E3 ubiquitin protein ligase complex > arc lamp subcomplex (4); Cell cycle organisation > mitosis and meiosis > metaphase to anaphase transition > Anaphase-Promoting Complex/Cyclosome (APC/C)-dependent ubiquitination > APC/C E3 ubiquitin protein ligase complex > catalytic core subcomplex (8)

Cell cycle organisation > mitosis and meiosis > metaphase to anaphase transition > Anaphase-Promoting Complex/Cyclosome (APC/C)-dependent ubiquitination > APC/C E3 ubiquitin protein ligase complex > platform subcomplex (3):
AET1Gv20558500, AET5Gv20065400, AET6Gv20856200

Cell cycle organisation > mitosis and meiosis > metaphase to anaphase transition > Anaphase-Promoting Complex/Cyclosome (APC/C)-dependent ubiquitination > APC/C E3 ubiquitin protein ligase complex > arc lamp subcomplex (4):
- AET7Gv20969100
- AET4Gv20583700
- AET6Gv20651200
- AET1Gv20242100

Cell cycle organisation > mitosis and meiosis > metaphase to anaphase transition > Anaphase-Promoting Complex/Cyclosome (APC/C)-dependent ubiquitination > APC/C E3 ubiquitin protein ligase complex > catalytic core subcomplex (8):
AET6Gv20912800 AET7Gv21059800 AET7Gv20726700 AET3Gv20213600 AET4Gv20489900 AET4Gv20010600 AET2Gv20771500 AET1Gv20994600
